A KEGG organism pathway
Organism: Giardia lamblia (Eukaryotes > Protists > Metamonada > Diplomonads)
Genes are placed on KEGG's reference pathway by orthology. The organism may not use every step.
Only part of this genome's gene assignments is listed here.

Interactions and regulation (reference wiring, genes placed by orthology)
* GL50803_9489 [SEC22] activates GL50803_0011220 [STX18]/GL50803_11220 [STX18].

Genes
* GL50803_0096994: Qa-SNARE 3 [K08486]
* GL50803_0011220: Qa-SNARE 4 [K08492]
* GL50803_11220: Syntaxin 18 [K08492]
* GL50803_0014469: R-SNARE 3 [K08515]
* GL50803_9489: V-SNARE [K08517]

This pathway is SNARE interactions in vesicular transport - Giardia lamblia.
KEGG pathway gla04130
Class: Genetic Information Processing > Folding, sorting and degradation
